GMP biosynthesis in Catellatospora bangladeshensis

Class: Purine metabolism. Proteins placed by automatic annotation (unreviewed entries).

Sub-pathway: GMP from XMP (L-Gln route)
Step 1 of 1: GMP synthase (glutamine-hydrolyzing) (EC 6.3.5.2). Genes: guaA_2 (Cba03nite_06280, A0A8J3JJM1)
  XMP + L-glutamine + ATP + H2O = GMP + L-glutamate + AMP + diphosphate + 2 H(+) [RHEA:11680]
